A KEGG organism pathway
Organism: Heterocephalus glaber (naked mole-rat) (Eukaryotes > Animals > Mammals > Rodents)
The steps and any description are KEGG's general ones. This genome's genes are matched to them by orthology.

## Interactions and regulation (reference wiring, genes placed by orthology)
* Triiodothyronine activates the complex of Itgb3 + Itgav.
* The complex of Itgb3 + Itgav indirectly activates Plcb4 group (Plcb4, Plcb3, Plcb2, Plcb1, Plcd3, Plcd4, Plcd1, Plce1, Plcg1, Plcg2, Plcz1) and Hras/Kras/Nras.
* Hras/Kras/Nras activates Raf1.
* Raf1 activates Map2k1/Map2k2 by phosphorylation.
* Map2k1/Map2k2 activates Mapk3/Mapk1 by phosphorylation.
* Mapk3/Mapk1 activates Stat1, Tp53, Esr1 and Thrb by phosphorylation.
* Mapk3/Mapk1 activates Atp1a1 group (Atp1a1, Atp1a4, Atp1a3, Atp1a2, Atp1b3, Atp1b1, Atp1b2, Atp1b4).
* Plcb4 group activates D-myo-Inositol 1,4,5-trisphosphate and Diacylglycerol.
* Diacylglycerol activates Prkca/Prkcb/Prkcg.
* Prkca/Prkcb/Prkcg indirectly activates Mapk3/Mapk1.
* Prkca/Prkcb/Prkcg activates Slc9a1 by phosphorylation.
* 3',5'-Cyclic AMP activates Prkaca/Prkacb.
* Prkaca/Prkacb activates Map2k1/Map2k2.
* The complex of Ncor1 + Sin3a + Hdac2/Hdac1/Hdac3 binds the complex of Thra/Thrb + Rxra/Rxrb/Rxrg.
* Triiodothyronine binds Thra/Thrb.
* Thyroxine activates the complex of Itgb3 + Itgav.
* Calcium cation activates Prkca/Prkcb/Prkcg.
* The complex of Kat2b/Kat2a + Ncoa1/Ncoa2/Ncoa3 + Ep300/Crebbp binds the complex of Thra/Thrb + Rxra/Rxrb/Rxrg.
* The complex of Med4 group (Med4, Med12l, Med12, Med13l, Med13, Med14, Med16, Med17, Med24, Med27, Med30) + Med1 + Med4 group binds the complex of Thra/Thrb + Rxra/Rxrb/Rxrg.
* Triiodothyronine activates the complex of Itgb3 + Itgav.
* The complex of Itgb3 + Itgav activates Src.
* Src activates Pik3ca group (Pik3ca, Pik3cd, Pik3cb, Pik3r1, Pik3r3, Pik3r2) by phosphorylation.
* Pik3ca group indirectly activates Atp1a1 group.
* Pik3ca group activates Phosphatidylinositol-3,4,5-trisphosphate.
* Pik3ca group activates Thra.
* Pik3ca group indirectly induces expression of Rcan2 and Hif1a.
* Phosphatidylinositol-3,4,5-trisphosphate activates Akt1/Akt3/Akt2.
* Akt1/Akt3/Akt2 activates Mdm2, Tbc1d4 and Pfkfb2 by phosphorylation.
* Akt1/Akt3/Akt2 inhibits Gsk3b, Tsc2, Bad, Foxo1 and Casp9 by phosphorylation.
* Tsc2 inhibits Rheb.
* Rheb activates Mtor.
* Gsk3b inhibits Ctnnb1 by phosphorylation.
* Mdm2 inhibits Tp53.
* Hif1a induces expression of Slc2a1 and Pfkm/Pfkp/Pfkl.
* Thrb induces expression of Ccnd1, Gata4, Rcan1, Hif1a, Myc, Myh7/Myh6, Atp2a1/Atp2a2/Atp2a3, Pln, Wnt4 and Ctnnb1.
* Triiodothyronine binds Thrb and Thra.
* Thrb activates Pik3ca group.
* Pdpk1 activates Akt1/Akt3/Akt2.
* Thra induces expression of Myh7/Myh6, Atp2a1/Atp2a2/Atp2a3, Pln, Wnt4, Ctnnb1, Notch1 group (Notch1, Notch2, Notch3, Notch4) and Bmp4.
* Thyroxine binds Thra.
* Thra activates Actg1/Actb.

## Genes
* Wnt4 (101701972): Wnt family member 4 [K00408]
* Pfkm (101705614): phosphofructokinase, muscle [K00850; EC 2.7.1.11]
* Pfkp (101709405): phosphofructokinase, platelet [K00850; EC 2.7.1.11]
* Pfkl (101724978): phosphofructokinase, liver type [K00850; EC 2.7.1.11]
* Pik3ca (101711934): phosphatidylinositol-4,5-bisphosphate 3-kinase catalytic subunit alpha [K00922; EC 2.7.1.153]
* Pik3cd (101712941): phosphatidylinositol-4,5-bisphosphate 3-kinase catalytic subunit delta [K00922; EC 2.7.1.153]
* Pik3cb (101715249): phosphatidylinositol-4,5-bisphosphate 3-kinase catalytic subunit beta [K00922; EC 2.7.1.153]
* Plcg1 (101705192): phospholipase C gamma 1 [K01116; EC 3.1.4.11]
* Atp1a1 (101697634): ATPase Na+/K+ transporting subunit alpha 1 [K01539; EC 7.2.2.13]
* Atp1a4 (101721060): ATPase Na+/K+ transporting subunit alpha 4 [K01539; EC 7.2.2.13]
* Atp1a3 (101721146): ATPase Na+/K+ transporting subunit alpha 3 [K01539; EC 7.2.2.13]
* Atp1a2 (101721770): ATPase Na+/K+ transporting subunit alpha 2 [K01539; EC 7.2.2.13]
* Atp1b3 (101697891): ATPase Na+/K+ transporting subunit beta 3 [K01540]
* Atp1b1 (101701102): ATPase Na+/K+ transporting subunit beta 1 [K01540]
* Atp1b2 (101701421): ATPase Na+/K+ transporting subunit beta 2 [K01540]
* Atp1b4 (101709990): ATPase Na+/K+ transporting family member beta 4 [K01540]
* Dio1 (101704592): iodothyronine deiodinase 1 [K01562; EC 1.21.99.4]
* Ctnnb1 (101720578): catenin beta 1 [K02105]
* Bad (101726042): BCL2 associated agonist of cell death [K02158]
* Notch1 (101704336): Notch 1 [K02599]
* Pik3r1 (101703691): phosphoinositide-3-kinase regulatory subunit 1 [K02649]
* Pik3r3 (101717096): phosphatidylinositol 3-kinase regulatory subunit gamma [K02649]
* Pik3r2 (101718815): phosphoinositide-3-kinase regulatory subunit 2 [K02649]
* Prkca (101716044): protein kinase C alpha [K02677; EC 2.7.11.13]
* Hras (101716053): HRas proto-oncogene, GTPase [K02833]
* Gsk3b (101701301): glycogen synthase kinase 3 beta [K03083; EC 2.7.11.26]
* Prkaca (101707235): protein kinase cAMP-activated catalytic subunit alpha [K04345; EC 2.7.11.11]
* Prkacb (101721558): protein kinase cAMP-activated catalytic subunit beta [K04345; EC 2.7.11.11]
* Raf1 (101721841): Raf-1 proto-oncogene, serine/threonine kinase [K04366; EC 2.7.11.1]
* Map2k1 (101715628): mitogen-activated protein kinase kinase 1 [K04368; EC 2.7.12.2]
* Map2k2 (101707562): mitogen-activated protein kinase kinase 2 [K04369; EC 2.7.12.2]
* Mapk3 (101702687): mitogen-activated protein kinase 3 [K04371; EC 2.7.11.24]
* Mapk1 (101706099): mitogen-activated protein kinase 1 [K04371; EC 2.7.11.24]
* Myc (101704740): v-myc avian myelocytomatosis viral oncogene homolog [K04377]
* Casp9 (101702898): caspase 9 [K04399; EC 3.4.22.62]
* Tp53 (101701769): tumor protein p53 [K04451]
* Akt1 (101700695): AKT serine/threonine kinase 1 [K04456; EC 2.7.11.1]
* Akt3 (101701289): AKT serine/threonine kinase 3 [K04456; EC 2.7.11.1]
* Akt2 (101719164): AKT serine/threonine kinase 2 [K04456; EC 2.7.11.1]
* Ep300 (101711512): E1A binding protein p300 [K04498; EC 2.3.1.48]
* Crebbp (101714025): CREB binding protein [K04498; EC 2.3.1.48]
* Ccnd1 (101712621): cyclin D1 [K04503]
* Ncor1 (101715929): nuclear receptor corepressor 1 [K04650]
* Bmp4 (101711207): bone morphogenetic protein 4 [K04662]
* Thra (101726699): thyroid hormone receptor, alpha [K05547]
* Actg1 (101702483): actin gamma 1 [K05692]
* Actb (101717255): actin beta [K05692]
* Src (101703827): SRC proto-oncogene, non-receptor tyrosine kinase [K05704; EC 2.7.10.2]
* Slc9a1 (101724784): solute carrier family 9 member A1 [K05742]
* Pln (101699885): phospholamban [K05852]
* Atp2a1 (101716306): ATPase sarcoplasmic/endoplasmic reticulum Ca2+ transporting 1 [K05853; EC 7.2.2.10]
* Atp2a2 (101720630): ATPase sarcoplasmic/endoplasmic reticulum Ca2+ transporting 2 [K05853; EC 7.2.2.10]
* Atp2a3 (101726683): ATPase sarcoplasmic/endoplasmic reticulum Ca2+ transporting 3 [K05853; EC 7.2.2.10]
* Plcd3 (101704621): phospholipase C delta 3 [K05857; EC 3.1.4.11]
* Plcd4 (101704999): phospholipase C delta 4 [K05857; EC 3.1.4.11]
* Plcd1 (101715010): phospholipase C delta 1 [K05857; EC 3.1.4.11]
* Plcb4 (101696454): phospholipase C beta 4 [K05858; EC 3.1.4.11]
* Plcb3 (101697744): phospholipase C beta 3 [K05858; EC 3.1.4.11]
* Plcb2 (101708380): phospholipase C beta 2 [K05858; EC 3.1.4.11]
* Plcb1 (101725860): phospholipase C beta 1 [K05858; EC 3.1.4.11]
* Plcg2 (101715321): phospholipase C gamma 2 [K05859; EC 3.1.4.11]
* Plce1 (101706315): phospholipase C epsilon 1 [K05860; EC 3.1.4.11]
* Plcz1 (101709944): phospholipase C zeta 1 [K05861; EC 3.1.4.11]
* Kat2b (101711015): lysine acetyltransferase 2B [K06062; EC 2.3.1.48]
* Kat2a (101724847): lysine acetyltransferase 2A [K06062; EC 2.3.1.48]
* Hdac2 (101712029): histone deacetylase 2 [K06067; EC 3.5.1.98]
* Hdac1 (101715102): histone deacetylase 1 [K06067; EC 3.5.1.98]
* Pdpk1 (101709940): 3-phosphoinositide dependent protein kinase 1 [K06276; EC 2.7.11.1]
* Itgav (101717672): integrin subunit alpha V [K06487]
* Itgb3 (101715910): integrin subunit beta 3 [K06493]
* Mdm2 (101724821): MDM2 proto-oncogene [K06643; EC 2.3.2.27]
* Foxo1 (101707441): forkhead box O1 [K07201]
* Mtor (101725626): mechanistic target of rapamycin [K07203; EC 2.7.11.1]
* Tsc2 (101713968): tuberous sclerosis 2 [K07207]
* Rheb (101701441): Ras homolog enriched in brain [K07208]
* Slc2a1 (101697875): solute carrier family 2 member 1 [K07299]
* Dio3 (101697914): iodothyronine deiodinase 3 [K07754; EC 1.21.99.3]
* Kras (101718997): KRAS proto-oncogene, GTPase [K07827]
* Nras (101719269): neuroblastoma RAS viral oncogene homolog [K07828]
* Slc16a10 (101712177): MFS transporter, MCT family, solute carrier family 16 (monocarboxylic acid transporters), member 10 [K08187]
* Slc16a2 (101724294): MFS transporter, MCT family, solute carrier family 16 (monocarboxylic acid transporters), member 2 [K08231]
* Hif1a (101715845): hypoxia inducible factor 1 alpha subunit [K08268]
* Thrb (101719651): thyroid hormone receptor beta [K08362]
* Rxra (101723948): retinoid X receptor alpha [K08524]
* Rxrb (101723696): retinoid X receptor beta [K08525]
* Rxrg (101716819): retinoid X receptor gamma [K08526]
* Esr1 (101715977): estrogen receptor 1 [K08550]
* Slco1c1 (101703944): solute carrier organic anion transporter family, member 1C [K08747]
* Ncoa1 (101726578): nuclear receptor coactivator 1 [K09101; EC 2.3.1.48]
* Gata4 (101707576): GATA binding protein 4 [K09183]
* Stat1 (101718902): signal transducer and activator of transcription 1 [K11220]
* Ncoa2 (101700727): nuclear receptor coactivator 2 [K11255]
* Ncoa3 (101708253): nuclear receptor coactivator 3 [K11256; EC 2.3.1.48]
* Hdac3 (101708680): histone deacetylase 3 [K11404; EC 3.5.1.98]
* Sin3a (101714185): SIN3 transcription regulator family member A [K11644]
* Med17 (101706308): mediator complex subunit 17 [K15133]
* Med30 (101705909): mediator complex subunit 30 [K15143]
* Med1 (101711966): mediator complex subunit 1 [K15144]
* Med4 (101704780): mediator complex subunit 4 [K15146]
* Med14 (101701968): mediator complex subunit 14 [K15156]
* Med16 (101714369): mediator complex subunit 16 [K15159]
* Med12l (101703502): mediator complex subunit 12 like [K15162]
* Med12 (101714647): mediator complex subunit 12 [K15162]
* Med13l (101717052): mediator complex subunit 13 like [K15164]
* Med13 (101726158): mediator complex subunit 13 [K15164]
* Med24 (101697186): mediator complex subunit 24 [K15167]
* Med27 (101713818): mediator complex subunit 27 [K15170]
* Myh7 (101707190): myosin-7 [K17751]
* Myh6 (101707554): myosin-6 [K17751]
* Rcan1 (101705243): regulator of calcineurin 1 [K17901]
* Tbc1d4 (101719700): TBC1 domain family member 4 [K17902]
* Rcan2 (101719934): calcipressin-2 [K17903]
* Dio2 (101697296): iodothyronine deiodinase 2 [K17904; EC 1.21.99.4]
* Pfkfb2 (101722273): 6-phosphofructo-2-kinase/fructose-2,6-biphosphatase 2 [K19029; EC 2.7.1.105, 3.1.3.46]
* Prkcb (101722702): protein kinase C beta [K19662; EC 2.7.11.13]
* Prkcg (101698346): protein kinase C gamma [K19663; EC 2.7.11.13]
* Notch2 (101712759): Notch 2 [K20994]
* Notch3 (101722220): Notch 3 [K20995]
* Notch4 (101708407): Notch 4 [K20996]

The pathway described above: Thyroid hormone signaling pathway - Heterocephalus glaber (naked mole-rat)
KEGG pathway hgl04919
Class: Organismal Systems > Endocrine system
